Lipoprotein biosynthesis (N-acyl transfer) in Corynebacterium wankanglinii

Class: Protein modification. Proteins placed by automatic annotation (unreviewed entries).

Member: apolipoprotein N-acyltransferase (EC 2.3.1.269). Genes: lnt (HMA55_03175, A0A7H0K8A8)
  N-terminal S-1,2-diacyl-sn-glyceryl-L-cysteinyl-[lipoprotein] + a glycerophospholipid = N-acyl-S-1,2-diacyl-sn-glyceryl-L-cysteinyl-[lipoprotein] + a 2-acyl-sn-glycero-3-phospholipid + H(+) [RHEA:48228]
